Organism: Oryza brachyantha
Source: MapMan bin assignment (PLAZA 5.0)

Type-I flavone synthase (3):
LOC102716533, LOC102712987, LOC102720409

MapMan bin: Secondary metabolism > phenolics > flavonoid biosynthesis > flavones
Identifier: 9.2.2.4
Parent bin: Secondary metabolism > phenolics > flavonoid biosynthesis
Child terms with annotated genes: Secondary metabolism > phenolics > flavonoid biosynthesis > flavones > type-I flavone synthase (3)
